Organism: Dorea formicigenerans. Proteins placed by automatic annotation (unreviewed entries).

Sub-pathway: 1-deoxy-D-xylulose 5-phosphate from D-glyceraldehyde 3-phosphate and pyruvate
Step 1 of 1: 1-deoxy-D-xylulose-5-phosphate synthase (EC 2.2.1.7). Genes: dxs (DXB12_01680, A0A3E5EV20)
  D-glyceraldehyde 3-phosphate + pyruvate + H(+) = 1-deoxy-D-xylulose 5-phosphate + CO2 [RHEA:12605]

Not placed at a step:
Other members. Genes: DXB12_06370 (A0A3E5GTK0)

Pathway: 1-deoxy-D-xylulose 5-phosphate biosynthesis (metabolic intermediate biosynthesis) in Dorea formicigenerans.
